# Multi-process regulation > phosphatidylinositol and inositol phosphate system > biosynthesis > phosphatidylinositol kinase activities > phosphatidylinositol 4-kinase activities

Organism: Musa acuminata
Source: MapMan bin assignment (PLAZA 5.0)

Multi-process regulation > phosphatidylinositol and inositol phosphate system > biosynthesis > phosphatidylinositol kinase activities > phosphatidylinositol 4-kinase activities > phosphatidylinositol 4-kinase (PI4K-alpha) (1):
Ma01_g15820

Multi-process regulation > phosphatidylinositol and inositol phosphate system > biosynthesis > phosphatidylinositol kinase activities > phosphatidylinositol 4-kinase activities > phosphatidylinositol 4-kinase (PI4K-beta) (1):
Ma08_g19200

Multi-process regulation > phosphatidylinositol and inositol phosphate system > biosynthesis > phosphatidylinositol kinase activities > phosphatidylinositol 4-kinase activities > phosphatidylinositol 4-kinase (PI4K-gamma) (12):
Ma07_g06150, Ma07_g14430, Ma05_g29850, Ma06_g23270, Ma07_g21590, Ma09_g00150, Ma08_g21320, Ma02_g21650, Ma10_g31350, Ma03_g06300, Ma04_g26190, Ma06_g28310

Identifier: 27.5.1.4.2
Parent bin: Multi-process regulation > phosphatidylinositol and inositol phosphate system > biosynthesis > phosphatidylinositol kinase activities
Child terms with annotated genes: Multi-process regulation > phosphatidylinositol and inositol phosphate system > biosynthesis > phosphatidylinositol kinase activities > phosphatidylinositol 4-kinase activities > phosphatidylinositol 4-kinase (PI4K-alpha) (1); Multi-process regulation > phosphatidylinositol and inositol phosphate system > biosynthesis > phosphatidylinositol kinase activities > phosphatidylinositol 4-kinase activities > phosphatidylinositol 4-kinase (PI4K-beta) (1); Multi-process regulation > phosphatidylinositol and inositol phosphate system > biosynthesis > phosphatidylinositol kinase activities > phosphatidylinositol 4-kinase activities > phosphatidylinositol 4-kinase (PI4K-gamma) (12)
